Organism: Marchantia polymorpha
Source: MapMan bin assignment (MapMan store resource 538)

Genes assigned to this bin (2):
- mapoly0029s0031
- mapoly0026s0131

MapMan bin: Protein biosynthesis > ribosome biogenesis > large ribosomal subunit (LSU) > LSU proteome > component eL37
Identifier: 17.1.2.1.39
Parent bin: Protein biosynthesis > ribosome biogenesis > large ribosomal subunit (LSU) > LSU proteome
